Pathway: Benzoate degradation - Komagataeibacter medellinensis
KEGG pathway gxy00362
Organism: Komagataeibacter medellinensis (Prokaryotes > Bacteria > Alphaproteobacteria > Komagataeibacter)
Derived from the reference map by orthology, which does not show that the pathway is active here.
Class: Metabolism > Xenobiotics biodegradation and metabolism

Reactions:
Cyclohexane-1-carboxylate => trans-4-Hydroxycyclohexanecarboxylate. Cyclohexane-1-carboxylate + 2 Reduced ferredoxin + Oxygen + 2 H+ <=> trans-4-Hydroxycyclohexanecarboxylate + 2 Oxidized ferredoxin + H2O (R13327, EC 1.14.15.40). Catalysed by ferredoxin, 2Fe-2S: GLX_24040.
2-Carboxy-2,5-dihydro-5-oxofuran-2-acetate <=> 2-Oxo-2,3-dihydrofuran-5-acetate. 2-Carboxy-2,5-dihydro-5-oxofuran-2-acetate <=> 2-Oxo-2,3-dihydrofuran-5-acetate + CO2 (R03470, EC 4.1.1.44). Catalysed by 4-carboxymuconolactone decarboxylase: GLX_00690.
